Dimethylallyl diphosphate biosynthesis in Blastococcus aggregatus

Class: Isoprenoid biosynthesis. Proteins placed by automatic annotation (unreviewed entries).

Sub-pathway: dimethylallyl diphosphate from (2E)-4-hydroxy-3-methylbutenyl diphosphate
Step 1 of 1: 4-hydroxy-3-methylbut-2-enyl diphosphate reductase (EC 1.17.7.4). Genes: ispH (SAMN05660748_0547, A0A285UYU4)
  isopentenyl diphosphate + 2 oxidized [2Fe-2S]-[ferredoxin] + H2O = (2E)-4-hydroxy-3-methylbut-2-enyl diphosphate + 2 reduced [2Fe-2S]-[ferredoxin] + 2 H(+) [RHEA:24488]
  dimethylallyl diphosphate + 2 oxidized [2Fe-2S]-[ferredoxin] + H2O = (2E)-4-hydroxy-3-methylbut-2-enyl diphosphate + 2 reduced [2Fe-2S]-[ferredoxin] + 2 H(+) [RHEA:24825]

Sub-pathway: dimethylallyl diphosphate from isopentenyl diphosphate
Step 1 of 1: isopentenyl-diphosphate Delta-isomerase (EC 5.3.3.2). Genes: idi (SAMN05660748_0235, A0A285UXN2)
  isopentenyl diphosphate = dimethylallyl diphosphate [RHEA:23284]
